One subsystem of EMBL GEMs Halomonas boliviensis LC1, a genome-scale metabolic model of Halomonas boliviensis LC1: 7 reactions and 8 genes.
The model file names no subsystems; reactions are grouped by the subsystem or pathway that their identifiers have in BiGG, VMH, KEGG or MetaCyc, so a group may be only a fragment of its pathway.

reaction | equation | compartment | EC | gene rule | PMID
Isocitrate lyase | Isocitrate -> Glyoxylate + Succinate | cytosol | 4.1.3.1 | WP_007111080.1 | -
Malate synthase | Acetyl-CoA + Glyoxylate + H2O -> CoA + H+ + L-Malate | cytosol | 2.3.3.9 | WP_007112351.1 | -
Malic enzyme (NAD) | L-Malate + NAD+ -> CO2 + NADH + Pyruvate | cytosol | 1.1.1.39 | WP_007113845.1 or WP_040480952.1 | -
Inorganic diphosphatase | H2O + Diphosphate -> H+ + 2 Phosphate | cytosol | 3.6.1.1 | WP_007113666.1 or WP_007114093.1 | -
Inorganic triphosphatase | H2O + Inorganic triphosphate -> H+ + Phosphate + Diphosphate | cytosol | 3.6.1.25 | WP_007113666.1 | -
Phosphoenolpyruvate carboxylase | CO2 + H2O + Phosphoenolpyruvate -> H+ + Oxaloacetate + Phosphate | cytosol | 4.1.1.31 | WP_040481648.1 | -
Phosphoenolpyruvate carboxykinase | ATP + Oxaloacetate -> ADP + CO2 + Phosphoenolpyruvate | cytosol | 4.1.1.49 | WP_007114505.1 | -

Subsystem: Anaplerotic Reactions